Organism: Gossypium hirsutum
Source: MapMan bin assignment (PLAZA 5.0)

Genes assigned to this bin (22):
Gohir.D09G184100, Gohir.A09G189300, Gohir.A12G033400, Gohir.D12G039400, Gohir.A02G095700, Gohir.D05G182200, Gohir.A01G104900, Gohir.A02G092900, Gohir.A08G111800, Gohir.D02G111100, Gohir.A02G010600, Gohir.D10G125700, Gohir.D02G231450, Gohir.A10G141200, Gohir.A01G175100, Gohir.D03G087700, Gohir.A05G179000, Gohir.A03G209800, Gohir.D01G090100, Gohir.D02G011100, Gohir.D08G124900, Gohir.D01G166200

MapMan bin: RNA biosynthesis > transcriptional regulation > NIN-like  transcription factor superfamily > transcription factor (NLP)
Identifier: 15.5.6.2
Parent bin: RNA biosynthesis > transcriptional regulation > NIN-like  transcription factor superfamily
